Pathway: Endocytosis - Strigops habroptila (Kakapo)
KEGG pathway shab04144
Organism: Strigops habroptila (Kakapo) (Eukaryotes > Animals > Birds > Psittaciformes)
Genes are placed on KEGG's reference pathway by orthology. The organism may not use every step.
Class: Cellular Processes > Transport and catabolism

Endocytosis is a mechanism for cells to remove ligands, nutrients, and plasma membrane (PM) proteins, and lipids from the cell surface, bringing them into the cell interior. Transmembrane proteins entering through clathrin-dependent endocytosis (CDE) have sequences in their cytoplasmic domains that bind to the APs (adaptor-related protein complexes) and enable their rapid removal from the PM. In addition to APs and clathrin, there are numerous accessory proteins including dynamin. Depending on the various proteins that enter the endosome membrane, these cargoes are sorted to distinct destinations. Some cargoes, such as nutrient receptors, are recycled back to the PM. Ubiquitylated membrane proteins, such as activated growth-factor receptors, are sorted into intraluminal vesicles and eventually end up in the lysosome lumen via multivesicular endosomes (MVEs). There are distinct mechanisms of clathrin-independent endocytosis (CIE) depending upon the cargo and the cell type.

Interactions and regulation (reference wiring, genes placed by orthology)
* Key: -> activation, -| inhibition, => induced expression, =| repressed expression, --- binding, -+- dissociation, ..> indirect effect, -/- lost interaction, ... state change.
* TGFBR1/TGFBR2/115608202 [TGFBR2] phosphorylates SMAD2/SMAD3/115619142 [SMAD2]
* the complex of SH3KBP1 + SH3GL2 group (SH3GL2, SH3GL3, SH3GL1, SH3GLB1, SH3GLB2) + CBL/CBLB --- EGFR group (EGFR, PDGFRA, FGFR2, FGFR3, FGFR4, IGF1R)
* the complex of EPN2/EPN3 + EPS15/EPS15L1 --- EGFR group
* the complex of CLTA group (CLTA, CLTB, CLTC, CLTCL1) + AP2A2 group (AP2A2, AP2B1, AP2M1, AP2S1) --- EHD2
* CBL group (CBL, CBLB, NEDD4, NEDD4L, MDM2, TRAF6, RNF41, ITCH, SMURF1, SMURF2, WWP1) ubiquitinates EGFR group
* DAB2 --- 115603576 [LDLR]
* The complex of GRK1 group (GRK1, GRK7, GRK3, GRK5, GRK4, GRK6) + ARRB1 phosphorylates CXCR4 group (CXCR4, 115603839 [CCR5], 115616641 [CCR5], 115608928 [CXCR2])
* RHOA --- IL2RB/IL2RG/115605162 [IL2RA]
* SRC phosphorylates CAV1/CAV2/CAV3
* RAB11FIP2/RAB11FIP5/RAB11FIP1 --- RAB11A/RAB11B/115602598 [RAB11A]
* VPS45 --- RBSN
* RBSN --- RAB4A
* RAB4A --- RUFY2/RUFY1
* CHMP5 --- VPS4B/VPS4A
* VPS4B/VPS4A --- VTA1
* CHMP7 --- CHMP4B/CHMP4C
* CHMP4B/CHMP4C --- PDCD6IP
* CHMP1B/CHMP1A --- the complex of VPS4B/VPS4A + VTA1; CHMP2A/CHMP2B
* HGS --- STAM/STAM2
* MVB12A/MVB12B --- PDCD6IP

Genes
* 115602527: 1-phosphatidylinositol-4-phosphate 5-kinase [K00889; EC 2.7.1.68]
* PIP5K1C (115618330): 1-phosphatidylinositol-4-phosphate 5-kinase [K00889; EC 2.7.1.68]
* PIP5K1B (115619633): 1-phosphatidylinositol-4-phosphate 5-kinase [K00889; EC 2.7.1.68]
* GRK1 (115602930): rhodopsin kinase GRK1 [K00909; EC 2.7.11.14]
* GRK7 (115612043): rhodopsin kinase GRK7 [K00909; EC 2.7.11.14]
* GRK3 (115614400): beta-adrenergic receptor kinase 2 [K00910; EC 2.7.11.15]
* PLD1 (115611611): phospholipase D1 isoform X1 [K01115; EC 3.1.4.4]
* DNM3 (115611465): dynamin-3 isoform X1 [K01528; EC 3.6.5.5]
* DNM1 (115616916): dynamin-1 isoform X1 [K01528; EC 3.6.5.5]
* HRAS (115607639): GTPase HRas [K02833]
* TRAF6 (115606662): TNF receptor-associated factor 6 [K03175; EC 2.3.2.27]
* HSPA8 (115616249): heat shock cognate 71 kDa protein [K03283]
* 115603839: C-C chemokine receptor type 5-like [K04180]
* 115616641: C-C chemokine receptor type 5-like [K04180]
* CXCR4 (115608648): C-X-C chemokine receptor type 4 [K04189]
* PARD3 (115610111): partitioning defective protein 3 [K04237]
* EGFR (115604109): epidermal growth factor receptor [K04361; EC 2.7.10.1]
* PDGFRA (115611017): platelet-derived growth factor receptor alpha [K04363; EC 2.7.10.1]
* 115608202: TGF-beta receptor type-2-like [K04388; EC 2.7.11.30]
* TGFBR2 (115613871): TGF-beta receptor type-2 isoform X1 [K04388; EC 2.7.11.30]
* CDC42 (115617517): cell division control protein 42 homolog isoform X1 [K04393]
* ARRB1 (115603757): beta-arrestin [K04439]
* 115619142: mothers against decapentaplegic homolog 2 [K04500]
* SMAD2 (115619623): mothers against decapentaplegic homolog 2 [K04500]
* RHOA (115614455): transforming protein RhoA [K04513]
* CLTA (115601191): clathrin light chain A isoform X1 [K04644]
* CLTB (115615576): clathrin light chain B [K04645]
* CLTC (115601960): clathrin heavy chain 1 [K04646]
* CLTCL1 (115614230): clathrin heavy chain 2 isoform X1 [K04646]
* TGFBR1 (115607974): TGF-beta receptor type-1 isoform X1 [K04674; EC 2.7.11.30]
* SMURF1 (115606804): E3 ubiquitin-protein ligase SMURF1 isoform X1 [K04678; EC 2.3.2.26]
* SMURF2 (115616720): E3 ubiquitin-protein ligase SMURF2 isoform X1 [K04678; EC 2.3.2.26]
* ZFYVE9 (115612110): MAD, mothers against decapentaplegic interacting protein [K04679]
* ZFYVE16 (115619380): MAD, mothers against decapentaplegic interacting protein [K04679]
* STAM (115607800): signal transducing adaptor molecule [K04705]
* STAM2 (115607845): signal transducing adaptor molecule [K04705]
* CBL (115616290): E3 ubiquitin-protein ligase CBL [K04707; EC 2.3.2.27]
* 115608928: C-X-C chemokine receptor type 2-like [K05050]
* 115605162: interleukin 2 receptor alpha [K05068]
* IL2RB (115605378): interleukin 2 receptor beta [K05069]
* IL2RG (115603092): interleukin 2 receptor gamma [K05070]
* IGF1R (115612454): insulin-like growth factor 1 receptor isoform X1 [K05087; EC 2.7.10.1]
* FGFR2 (115608494): fibroblast growth factor receptor 2 isoform X1 [K05093; EC 2.7.10.1]
* FGFR3 (115610522): fibroblast growth factor receptor 3 isoform X1 [K05094; EC 2.7.10.1]
* FGFR4 (115615585): fibroblast growth factor receptor 4 isoform X1 [K05095; EC 2.7.10.1]
* ITCH (115615104): E3 ubiquitin-protein ligase Itchy [K05632; EC 2.3.2.26]
* WWP1 (115617541): NEDD4-like E3 ubiquitin-protein ligase WWP1 [K05633; EC 2.3.2.26]
* SRC (115615139): proto-oncogene tyrosine-protein kinase Src isoform X1 [K05704; EC 2.7.10.2]
* GIT1 (115601924): G protein-coupled receptor kinase interactor 1 [K05737]
* ARPC5 (115611639): actin-related protein 2/3 complex subunit 5 [K05754]
* ARPC5L (115617161): actin-related protein 2/3 complex subunit 5-like protein [K05754]
* ARPC4 (115614924): actin-related protein 2/3 complex subunit 4 [K05755]
* ARPC3 (115614154): actin-related protein 2/3 complex subunit 3 [K05756]
* ARPC1A (115606808): actin-related protein 2/3 complex subunit 1A [K05757]
* ARPC1B (115606809): actin-related protein 2/3 complex subunit 1B [K05757]
* ARPC2 (115608930): actin-related protein 2/3 complex subunit 2 [K05758]
* PRKCI (115611447): protein kinase C iota type isoform X1 [K06069; EC 2.7.11.13]
* PARD6G (115610044): partitioning defective 6 homolog gamma [K06093]
* PARD6B (115615123): partitioning defective 6 homolog beta [K06093]
* 115619145: partitioning defective 6 homolog beta-like [K06093]
* 115619805: partitioning defective 6 homolog beta-like isoform X1 [K06093]
* CAV1 (115604874): caveolin 1 [K06278]
* TFRC (115612329): transferrin receptor protein 1 [K06503]
* IGF2R (115613469): cation-independent mannose-6-phosphate receptor isoform X2 [K06564]
* MDM2 (115605367): E3 ubiquitin-protein ligase Mdm2 [K06643; EC 2.3.2.27]
* 115603445: class I histocompatibility antigen, F10 alpha chain-like [K06751]
* 115603461: class I histocompatibility antigen, F10 alpha chain-like [K06751]
* RAB35 (115614770): ras-related protein Rab-35 [K07876]
* RAB4A (115613687): Ras-related protein Rab-4A [K07879]
* RAB5A (115604163): ras-related protein Rab-5A isoform X1 [K07887]
* RAB5B (115618719): ras-related protein Rab-5B [K07888]
* RAB5C (115617600): ras-related protein Rab-5C [K07889]
* RAB31 (115609356): Ras-related protein Rab-22 [K07891]
* RAB22A (115615308): Ras-related protein Rab-22 [K07891]
* RAB7A (115614340): ras-related protein Rab-7a [K07897; EC 3.6.5.2]
* RAB8A (115618349): ras-related protein Rab-8A isoform X1 [K07901]
* RAB10 (115609231): ras-related protein Rab-10 [K07903]
* 115615797: ras-related protein Rab-10-like isoform X1 [K07903]
* 115602598: ras-related protein Rab-11A-like [K07904]
* RAB11A (115612681): ras-related protein Rab-11A [K07904]
* RAB11B (115618106): ras-related protein Rab-11B [K07905]
* ARF1 (115616834): ADP-ribosylation factor 1 [K07937]
* ARF3 (115618659): ADP-ribosylation factor 3 [K07938]
* ARF4 (115614890): ADP-ribosylation factor 4 [K07939]
* ARF5 (115601736): ADP-ribosylation factor 5 [K07940]
* ARF6 (115606688): ADP-ribosylation factor 6 [K07941]
* GRK5 (115609059): G protein-coupled receptor kinase 5 isoform X1 [K08291; EC 2.7.11.16]
* GRK4 (115610831): G protein-coupled receptor kinase 4 [K08291; EC 2.7.11.16]
* GRK6 (115616073): G protein-coupled receptor kinase 6 isoform X1 [K08291; EC 2.7.11.16]
* DNAJC6 (115611608): putative tyrosine-protein phosphatase auxilin isoform X1 [K09526]
* 115613245: protein PML-like isoform X1 [K10054; EC 2.3.2.-]
* CAPZA1 (115602239): F-actin-capping protein subunit alpha-1 [K10364]
* CAPZA2 (115604872): F-actin-capping protein subunit alpha-2 isoform X1 [K10364]
* CAPZA3 (115605317): F-actin-capping protein subunit alpha-3 [K10364]
* CAPZB (115617297): F-actin-capping protein subunit beta isoform X1 [K10365]
* KIF5C (115609003): kinesin heavy chain [K10396; EC 5.6.1.3]
* KIF5B (115615688): kinesin-1 heavy chain isoform X1 [K10396; EC 5.6.1.3]
* KIF5A (115618741): kinesin heavy chain isoform X1 [K10396; EC 5.6.1.3]
* NEDD4 (115612624): E3 ubiquitin-protein ligase NEDD4 isoform X1 [K10591; EC 2.3.2.26]
* SH3GL2 (115601116): endophilin-A [K11247]
* SH3GL3 (115613173): endophilin-A [K11247]
* SH3GL1 (115618118): endophilin-A [K11247]
* SH3GLB1 (115612265): endophilin-B1 isoform X1 [K11248]
* AP2A2 (115606572): AP-2 complex subunit alpha-2 isoform X1 [K11824]
* AP2B1 (115601807): AP-2 complex subunit beta-1 [K11825]
* AP2M1 (115612156): AP-2 complex subunit mu-1 [K11826]
* AP2S1 (115603250): AP-2 complex subunit sigma-1 [K11827]
* USP8 (115613088): ubiquitin carboxyl-terminal hydrolase 8 [K11839; EC 3.4.19.12]
* STAMBP (115618474): STAM-binding protein [K11866; EC 3.4.19.12]
* RNF41 (115618714): LOW QUALITY PROTEIN: E3 ubiquitin-protein ligase NRDP1 [K11981; EC 2.3.2.27]
* HGS (115616580): hepatocyte growth factor-regulated tyrosine kinase substrate [K12182]
* TSG101 (115606854): tumor susceptibility gene 101 protein [K12183]
* VPS28 (115602960): vacuolar protein sorting-associated protein 28 homolog [K12184]
* 115614789: LOW QUALITY PROTEIN: vacuolar protein sorting-associated protein 28 homolog [K12184]
* VPS37D (115602101): vacuolar protein sorting-associated protein 37D [K12185]
* VPS37C (115606977): vacuolar protein sorting-associated protein 37C [K12185]
* VPS37A (115610975): vacuolar protein sorting-associated protein 37A [K12185]
* VPS37B (115614930): vacuolar protein sorting-associated protein 37B [K12185]
* MVB12A (115603404): ESCRT-I complex subunit MVB12 [K12186]
* MVB12B (115616972): ESCRT-I complex subunit MVB12 [K12186]
* SNF8 (115617857): vacuolar-sorting protein SNF8 [K12188]
* VPS25 (115617704): vacuolar protein-sorting-associated protein 25 [K12189]
* VPS36 (115604069): vacuolar protein-sorting-associated protein 36 [K12190]
* CHMP2A (115618934): charged multivesicular body protein 2a [K12191]
* CHMP2B (115601574): charged multivesicular body protein 2b [K12192]
* CHMP3 (115610243): charged multivesicular body protein 3 [K12193]
* CHMP4B (115615418): charged multivesicular body protein 4b [K12194]
* CHMP6 (115616811): charged multivesicular body protein 6 [K12195]
* VPS4B (115605089): vacuolar protein-sorting-associated protein 4 [K12196]
* VPS4A (115619124): vacuolar protein-sorting-associated protein 4 [K12196]
* CHMP1B (115613275): charged multivesicular body protein 1b isoform X1 [K12197]
* CHMP1A (115619577): charged multivesicular body protein 1a [K12197]
* CHMP5 (115617977): charged multivesicular body protein 5 [K12198]
* VTA1 (115613565): vacuolar protein sorting-associated protein VTA1 [K12199]
* PDCD6IP (115606829): programmed cell death 6-interacting protein isoform X1 [K12200]
* EHD2 (115603264): EH domain-containing protein 2 [K12469]
* SH3KBP1 (115603800): SH3 domain-containing kinase-binding protein 1 [K12470]
* EPN2 (115606280): epsin [K12471]
* EPN3 (115616614): epsin [K12471]
* EPS15 (115611843): epidermal growth factor receptor substrate 15 [K12472]
* EPS15L1 (115618103): epidermal growth factor receptor substrate 15 [K12472]
* 115603576: low-density lipoprotein receptor [K12473]
* DAB2 (115619742): disabled homolog 2 [K12475]
* EHD4 (115606461): EH domain-containing protein 4 [K12477]
* EEA1 (115604665): early endosome antigen 1 [K12478]
* VPS45 (115602637): vacuolar protein sorting-associated protein 45 [K12479]
* RABEP1 (115601822): Rab GTPase-binding effector protein 1 [K12480]
* RBSN (115614388): rabenosyn-5 [K12481]
* RUFY2 (115608176): RUN and FYVE domain-containing protein 1/2 [K12482]
* RUFY1 (115616158): RUN and FYVE domain-containing protein 1/2 [K12482]
* RAB11FIP2 (115608492): Rab11 family-interacting protein 1/2/5 [K12484]
* RAB11FIP5 (115610239): Rab11 family-interacting protein 1/2/5 [K12484]
* RAB11FIP1 (115618407): Rab11 family-interacting protein 1/2/5 [K12484]
* RAB11FIP3 (115606341): Rab11 family-interacting protein 3/4 [K12485]
* RAB11FIP4 (115616855): Rab11 family-interacting protein 3/4 [K12485]
* SMAP1 (115609787): stromal membrane-associated protein [K12486]
* SMAP2 (115616119): stromal membrane-associated protein [K12486]
* GIT2 (115614351): G protein-coupled receptor kinase interactor 2 [K12487]
* ASAP1 (115604251): Arf-GAP with SH3 domain, ANK repeat and PH domain-containing protein [K12488]
* ASAP2 (115609393): Arf-GAP with SH3 domain, ANK repeat and PH domain-containing protein [K12488]
* ASAP3 (115615756): Arf-GAP with SH3 domain, ANK repeat and PH domain-containing protein [K12488]
* ACAP2 (115611819): arf-GAP with coiled-coil, ANK repeat and PH domain-containing protein 2 [K12489]
* ACAP3 (115617358): arf-GAP with coiled-coil, ANK repeat and PH domain-containing protein 3 isoform X1 [K12489]
* ARAP3 (115615672): Arf-GAP with Rho-GAP domain, ANK repeat and PH domain-containing protein 3 [K12490]
* AGAP1 (115608058): Arf-GAP with GTPase, ANK repeat and PH domain-containing protein 1/3/4/5/6/9/11 [K12491]
* AGAP3 (115610205): Arf-GAP with GTPase, ANK repeat and PH domain-containing protein 1/3/4/5/6/9/11 [K12491]
* ARFGAP1 (115615261): ADP-ribosylation factor GTPase-activating protein 1 [K12492]
* ARFGAP3 (115605406): ADP-ribosylation factor GTPase-activating protein 2/3 [K12493]
* ARFGAP2 (115606028): ADP-ribosylation factor GTPase-activating protein 2/3 [K12493]
* PSD3 (115601084): PH and SEC7 domain-containing protein [K12494]
* PSD (115609010): PH and SEC7 domain-containing protein [K12494]
* PSD2 (115615973): PH and SEC7 domain-containing protein [K12494]
* 115618568: PH and SEC7 domain-containing protein [K12494]
* IQSEC3 (115605001): IQ motif and SEC7 domain-containing protein [K12495]
* IQSEC1 (115614639): IQ motif and SEC7 domain-containing protein [K12495]
* BIN1 (115608583): amphiphysin [K12562]
* AMPH (115612549): amphiphysin [K12562]
* CAV2 (115605663): caveolin 2 [K12958]
* CAV3 (115614556): caveolin 3 [K12959]
* NEDD4L (115603175): E3 ubiquitin-protein ligase NEDD4-like [K13305; EC 2.3.2.26]
* 115603634: folate receptor gamma-like [K13649]
* 115604319: folate receptor gamma-like isoform X1 [K13649]
* 115611727: riboflavin-binding protein-like [K13649]
* CHMP7 (115618470): charged multivesicular body protein 7 isoform X1 [K15053]
* ACTR2 (115610083): actin-related protein 2 [K17260]
* AGAP2 (115618743): Arf-GAP with GTPase, ANK repeat and PH domain-containing protein 2 [K17848]
* SNX1 (115613191): sorting nexin-1/2 [K17917]
* SNX2 (115619373): sorting nexin-1/2 [K17917]
* SNX12 (115603086): sorting nexin-3/12 [K17918]
* SNX3 (115610095): sorting nexin-3/12 [K17918]
* SNX4 (115608488): sorting nexin-4 [K17919]
* SNX6 (115606213): sorting nexin-5/6/32 [K17920]
* SNX5 (115614005): sorting nexin-5/6/32 [K17920]
* ARAP1 (115603760): Arf-GAP with Rho-GAP domain, ANK repeat and PH domain-containing protein 1 [K18439]
* ARAP2 (115610685): Arf-GAP with Rho-GAP domain, ANK repeat and PH domain-containing protein 2 [K18440]
* 115602906: cytohesin-2 [K18441]
* CYTH4 (115605107): cytohesin-4 [K18441]
* CYTH3 (115607093): cytohesin-3 isoform X1 [K18441]
* CYTH1 (115616559): cytohesin-1 isoform X1 [K18441]
* ARFGEF1 (115615122): brefeldin A-inhibited guanine nucleotide-exchange protein [K18442]
* ARFGEF2 (115615406): brefeldin A-inhibited guanine nucleotide-exchange protein [K18442]
* GBF1 (115609007): Golgi-specific brefeldin A-resistance guanine nucleotide exchange factor 1 [K18443]
* WASHC1 (115605003): WASH complex subunit 1 [K18461]
* WASHC2C (115608663): WASH complex subunit 2 [K18462]
* WASHC3 (115604752): WASH complex subunit 3 [K18463]
* WASHC5 (115618868): WASH complex subunit 5 [K18464]
* WASHC4 (115604729): WASH complex subunit 4 [K18465]
* VPS26A (115608109): vacuolar protein sorting-associated protein 26A/B [K18466]
* VPS26B (115616333): vacuolar protein sorting-associated protein 26A/B [K18466]
* 115614061: vacuolar protein sorting-associated protein 29 [K18467]
* VPS29 (115614247): vacuolar protein sorting-associated protein 29 [K18467]
* VPS35 (115601274): vacuolar protein sorting-associated protein 35 [K18468]
* 115619217: vacuolar protein sorting-associated protein 35 [K18468]
* ACTR3B (115604935): actin-related protein 3B isoform X1 [K18584]
* ACTR3 (115608091): actin-related protein 3 isoform X1 [K18584]
* PRKCZ (115617548): protein kinase C zeta type isoform X1 [K18952; EC 2.7.11.13]
* SPART (115604029): spartin [K19366]
* SPG21 (115612803): maspardin [K19367]
* ZFYVE27 (115608254): protrudin [K19368]
* WIPF3 (115604977): WAS/WASL-interacting protein [K19475]
* WIPF1 (115608703): WAS/WASL-interacting protein [K19475]
* WIPF2 (115617663): WAS/WASL-interacting protein [K19475]
* 115618949: vacuolar protein sorting-associated protein IST1 [K19476]
* IST1 (115619698): vacuolar protein sorting-associated protein IST1 [K19476]
* SH3GLB2 (115617091): endophilin-B2 [K21269]
* CBLB (115601587): E3 ubiquitin-protein ligase CBL-B isoform X1 [K22517; EC 2.3.2.27]
* DNM2 (115603419): LOW QUALITY PROTEIN: dynamin-2 [K23484; EC 3.6.5.5]
* SMAD3 (115612729): mothers against decapentaplegic homolog 3 [K23605]
* WASL (115605140): neural Wiskott-Aldrich syndrome protein isoform X1 [K23612]
* CHMP4C (115604495): charged multivesicular body protein 4c [K24782]
